External stimuli response > pathogen > defense mechanisms > defensin activities > defensin (PDF1)
Chenopodium quinoa, MapMan bin assignment (PLAZA 5.0)

Identifier: 26.9.3.2.1
Parent bin: External stimuli response > pathogen > defense mechanisms > defensin activities

Genes assigned to this bin (1):
- LOC110689564 (cellulose synthase-like protein D4)
